Organism: Algibacter luteus. Proteins placed by automatic annotation (unreviewed entries).

Member: phosphatidylglycerol--prolipoprotein diacylglyceryl transferase (EC 2.5.1.145). Genes: lgt (SAMN05216261_0306, A0A1M6A9T8)
  L-cysteinyl-[prolipoprotein] + a 1,2-diacyl-sn-glycero-3-phospho-(1'-sn-glycerol) = an S-1,2-diacyl-sn-glyceryl-L-cysteinyl-[prolipoprotein] + sn-glycerol 1-phosphate + H(+) [RHEA:56712]

Pathway: lipoprotein biosynthesis (diacylglyceryl transfer) (protein modification) in Algibacter luteus.
